# O-Antigen repeat unit biosynthesis - Yimella sp. cx-51
KEGG pathway yim00542
Organism: Yimella sp. cx-51 (Prokaryotes > Bacteria > Actinomycetota > Yimella)
Projected from a reference pathway through KEGG orthologs, so not all of it need apply to this organism.
Class: Metabolism > Glycan biosynthesis and metabolism

Genes:
J5M86_10505: undecaprenyl/decaprenyl-phosphate alpha-N-acetylglucosaminyl 1-phosphate transferase [K02851; EC 2.7.8.33, 2.7.8.35]
